Protein biosynthesis > ribosome biogenesis > rRNA biosynthesis > rRNA processing factor (RRP1)
Prasinoderma coloniale, MapMan bin assignment (PLAZA 5.0)

Identifier: 17.1.1.5
Parent bin: Protein biosynthesis > ribosome biogenesis > rRNA biosynthesis

Genes assigned to this bin (1):
- PRCOL_00002161
